UDP-alpha-D-glucuronate biosynthesis in Thauera linaloolentis 47Lol = DSM 12138

Class: Nucleotide-sugar biosynthesis. Proteins placed by automatic annotation (unreviewed entries).

Sub-pathway: UDP-alpha-D-glucuronate from UDP-alpha-D-glucose
Step 1 of 1: UDP-glucose 6-dehydrogenase (EC 1.1.1.22). Genes: C666_12605 (N6XY08)
  UDP-alpha-D-glucose + 2 NAD(+) + H2O = UDP-alpha-D-glucuronate + 2 NADH + 3 H(+) [RHEA:23596]
